Proline biosynthesis in Pseudalgibacter alginicilyticus HZ22

Genome GCF_001310225.1 (Bacteroidota); 3 of 4 orthologous groups present.

- ProB, Glutamate 5-kinase (COG0263; EC 2.7.2.11): APS56_RS05115 (WP_054725534.1, 256 aa), APS56_RS07485 (WP_054731258.1, 253 aa)
- ProA, Gamma-glutamyl phosphate reductase (COG0014; EC 1.2.1.41): APS56_RS07490 (WP_054726760.1, 397 aa)
- ProC, Pyrroline-5-carboxylate reductase (COG0345; EC 1.5.1.2): APS56_RS05120 (WP_054725537.1, 267 aa)
Not found in this genome: OCDMu (COG2423)
